One subsystem of Path2Models BMID000000140726, a genome-scale metabolic model of Thalassiosira pseudonana CCMP1335: 14 reactions and 12 genes.
The model assigns no subsystems; reactions are grouped by the KEGG pathway of their KEGG reaction, so a group may be only a fragment of its pathway. Arrows are two-way because the pipeline did not curate directions.

1. L-tyrosine:2-oxoglutarate aminotransferase, EC 2.6.1.1, 2.6.1.5, 2.6.1.57, 2.6.1.9
   2-oxoglutarate + L-tyrosine zwitterion ⇌ 3-(4-hydroxyphenyl)pyruvate + L-glutamate  (intracellular)
   Genes: THAPSDRAFT_268594 or THAPSDRAFT_12030 or AAT2 or AAT1_2 or THAPSDRAFT_26560

2. 4-Hydroxyphenylpyruvate:oxygen oxidoreductase (hydroxylating,decarboxylating), EC 1.13.11.27
   CO(2) + homogentisate ⇌ 3-(4-hydroxyphenyl)pyruvate + dioxygen  (intracellular)
   Genes: HDP1

3. R08773, EC 1.14.13.-
   H2O + 2-Polyprenyl-6-methoxy-1,4-benzoquinone ⇌ dioxygen + 2-Polyprenyl-6-methoxyphenol  (intracellular)
   Genes: THAPSDRAFT_267948

4. R04982, EC 1.14.13.-
   H2O + 2-hexaprenyl-6-methoxy-1,4-benzoquinone ⇌ dioxygen + 2-hexaprenyl-6-methoxyphenol  (intracellular)
   Genes: THAPSDRAFT_267948

5. S-adenosyl-L-methionine:delta-tocopherol 5-O-methyltransferase, EC 2.1.1.95
   H(+) + S-adenosyl-L-homocysteine + beta-tocopherol ⇌ S-adenosyl-L-methionine + delta-tocopherol  (intracellular)
   Genes: THAPSDRAFT_23931

6. R07503
   delta-tocopherol ⇌ 2-methyl-6-phytyl-1,4-benzoquinol  (intracellular)
   Genes: THAPSDRAFT_263019

7. S-adenosyl-L-methionine:gamma-tocopherol 5-O-methyltransferase, EC 2.1.1.95
   H(+) + S-adenosyl-L-homocysteine + (+)-alpha-tocopherol ⇌ S-adenosyl-L-methionine + gamma-tocopherol  (intracellular)
   Genes: THAPSDRAFT_23931

8. R08774, EC 2.1.1.201
   S-adenosyl-L-homocysteine + 2-Polyprenyl-3-methyl-6-methoxy-1,4-benzoquinone ⇌ S-adenosyl-L-methionine + 2-Polyprenyl-6-methoxy-1,4-benzoquinone  (intracellular)
   Genes: THAPSDRAFT_5101

9. R04983, EC 2.1.1.201
   H(+) + S-adenosyl-L-homocysteine + 2-Hexaprenyl-3-methyl-6-methoxy-1,4-benzoquinone ⇌ S-adenosyl-L-methionine + 2-hexaprenyl-6-methoxy-1,4-benzoquinone  (intracellular)
   Genes: THAPSDRAFT_5101

10. R07502
   gamma-tocopherol ⇌ 2,3-dimethyl-6-phytyl-1,4-benzoquinol  (intracellular)
   Genes: THAPSDRAFT_263019

11. Polyisopentenylpyrolinate:4-hydroxybenzoate nonaprenyltransferase, EC 2.5.1.-, 2.5.1.39
   H(+) + diphosphate(3-) + 4-Hydroxy-3-polyprenylbenzoate ⇌ 4-hydroxybenzoate + all-trans-Polyprenyl diphosphate  (intracellular)
   Genes: THAPSDRAFT_36738

12. R05616, EC 2.5.1.-, 2.5.1.39
   all-trans-Hexaprenyl diphosphate + 4-hydroxybenzoate ⇌ diphosphate(3-) + 3-hexaprenyl-4-hydroxybenzoate  (intracellular)
   Genes: THAPSDRAFT_36738

13. solanesyl-diphosphate:4-hydroxybenzoate nonaprenyltransferase, EC 2.5.1.39
   H(+) + diphosphate(3-) + nonaprenyl-4-hydroxybenzoate ⇌ 4-hydroxybenzoate + Solanesyl diphosphate  (intracellular)
   Genes: THAPSDRAFT_36738

14. all-trans-nonaprenyl-diphosphate:homogentisate nonaprenyltransferase (decarboxylating), EC 2.5.1.-
   H(+) + homogentisate + Solanesyl diphosphate ⇌ H(+) + diphosphate(3-) + CO(2) + 2-methyl-6-solanyl-1,4-benzoquinol  (intracellular)
   Genes: THAPSDRAFT_263902

Subsystem: Ubiquinone and other terpenoid-quinone biosynthesis